NAD(+) biosynthesis in Janibacter cremeus

Class: Cofactor biosynthesis. Proteins placed by automatic annotation (unreviewed entries).

Sub-pathway: iminoaspartate from L-aspartate (dehydrogenase route)
Step 1 of 1: aspartate dehydrogenase (EC 1.4.1.21). Genes: nadX (BJY20_001462, A0A852VRK8)
  L-aspartate + NAD(+) + H2O = oxaloacetate + NH4(+) + NADH + H(+) [RHEA:11788]
  L-aspartate + NADP(+) + H2O = oxaloacetate + NH4(+) + NADPH + H(+) [RHEA:11784]

Sub-pathway: iminoaspartate from L-aspartate (oxidase route)
Step 1 of 1: L-aspartate oxidase (EC 1.4.3.16). Genes: BJY20_002221 (A0A852VSB0)
  L-aspartate + O2 = iminosuccinate + H2O2 [RHEA:25876]

Sub-pathway: nicotinate D-ribonucleotide from nicotinate
Step 1 of 1: nicotinate phosphoribosyltransferase (EC 6.3.4.21). Genes: BJY20_002578 (A0A852VSC6)
  5-phospho-alpha-D-ribose 1-diphosphate + nicotinate + ATP + H2O = nicotinate beta-D-ribonucleotide + ADP + phosphate + diphosphate [RHEA:36163]

Sub-pathway: quinolinate from L-kynurenine
Step 2 of 3: kynureninase (EC 3.7.1.3). Genes: BJY20_000376 (A0A852VRM5)
  L-kynurenine + H2O = anthranilate + L-alanine + H(+) [RHEA:16813]
  3-hydroxy-L-kynurenine + H2O = 3-hydroxyanthranilate + L-alanine + H(+) [RHEA:25143]

Sub-pathway: quinolinate from iminoaspartate
Step 1 of 1: quinolinate synthase (EC 2.5.1.72). Genes: nadA (BJY20_000234, A0A852VIE7)
  iminosuccinate + dihydroxyacetone phosphate = quinolinate + phosphate + 2 H2O + H(+) [RHEA:25888]

Sub-pathway: nicotinate D-ribonucleotide from quinolinate
Step 1 of 1: nicotinate-nucleotide diphosphorylase (carboxylating) (EC 2.4.2.19). Genes: BJY20_002222 (A0A852VTW1)
  nicotinate beta-D-ribonucleotide + CO2 + diphosphate = quinolinate + 5-phospho-alpha-D-ribose 1-diphosphate + 2 H(+) [RHEA:12733]

Sub-pathway: deamido-NAD(+) from nicotinate D-ribonucleotide
Step 1 of 1: nicotinate-nucleotide adenylyltransferase (EC 2.7.7.18). Genes: nadD (BJY20_000485, A0A852VQV4)
  nicotinate beta-D-ribonucleotide + ATP + H(+) = deamido-NAD(+) + diphosphate [RHEA:22860]

Sub-pathway: NAD(+) from deamido-NAD(+) (L-Gln route)
Step 1 of 1: NAD(+) synthase (glutamine-hydrolyzing) (EC 6.3.5.1). Genes: nadE (BJY20_001858, A0A852VQI4)
  deamido-NAD(+) + L-glutamine + ATP + H2O = L-glutamate + AMP + diphosphate + NAD(+) + H(+) [RHEA:24384]

Sub-pathway: NAD(+) from deamido-NAD(+) (ammonia route)
Step 1 of 1: NAD(+) synthase (EC 6.3.1.5). Genes: nadE (BJY20_002417, A0A852VZ81)
  deamido-NAD(+) + NH4(+) + ATP = AMP + diphosphate + NAD(+) + H(+) [RHEA:21188]
